MapMan bin: Amino acid metabolism > degradation > arginine > arginase
Species: Acer truncatum
Database: MapMan bin assignment (PLAZA 5.0)
Identifier: 4.2.1.1
Parent bin: Amino acid metabolism > degradation > arginine

Genes assigned to this bin (2):
- Atru.chr5.282
- Atru.chr5.284
